# Carbohydrate metabolism > nucleotide sugar biosynthesis > UDP-L-arabinose biosynthesis > UDP-L-arabinose mutase

Organism: Glycine max
Source: MapMan bin assignment (MapMan store resource 533)

Genes assigned to this bin (10):
- LOC100778301 (UDP-arabinopyranose mutase 3)
- LOC100778357 (UDP-arabinopyranose mutase 1)
- LOC100783948 (probable UDP-arabinopyranose mutase 1)
- LOC100784882 (UDP-arabinopyranose mutase 1)
- LOC100788017 (probable UDP-arabinopyranose mutase 1)
- LOC100797033 (probable UDP-arabinopyranose mutase 5)
- LOC100803287 (alpha-1,4-glucan-protein synthase [UDP-forming] 2-like)
- LOC100809983 (reversibly glycosylated polypeptide)
- LOC100816315 (UDP-arabinopyranose mutase 3)
- LOC121172616 (probable UDP-arabinopyranose mutase 5)

Identifier: 3.13.7.3
Parent bin: Carbohydrate metabolism > nucleotide sugar biosynthesis > UDP-L-arabinose biosynthesis
